Pathway: Starch and sucrose metabolism - Acinetobacter lactucae
KEGG pathway alc00500
Organism: Acinetobacter lactucae (Prokaryotes > Bacteria > other Gammaproteobacteria > Acinetobacter)
Genes are placed on KEGG's reference pathway by orthology. The organism may not use every step.
Class: Metabolism > Carbohydrate metabolism

Reactions
- D-Glucose 1-phosphate => UDP-glucose. UTP + D-Glucose 1-phosphate <=> Diphosphate + UDP-glucose (R00289, EC 2.7.7.9). Catalysed by UTP--glucose-1-phosphate uridylyltransferase: OTEC02_18450.
- D-Glucose 1-phosphate <=> D-Glucose 6-phosphate (R08639, EC 5.4.2.2). Catalysed by phosphomannomutase / phosphoglucomutase: OTEC02_14515.
- D-Glucose 6-phosphate <=> D-Fructose 6-phosphate (R00771, EC 5.3.1.9). Catalysed by glucose-6-phosphate isomerase: OTEC02_18440.
- UDP-glucose + D-Glucose 6-phosphate => alpha,alpha'-Trehalose 6-phosphate. UDP-glucose + alpha-D-Glucose 6-phosphate <=> UDP + alpha,alpha'-Trehalose 6-phosphate (R02737, EC 2.4.1.15). Catalysed by trehalose 6-phosphate synthase: OTEC02_14920.
- alpha,alpha'-Trehalose 6-phosphate => alpha,alpha-Trehalose. alpha,alpha'-Trehalose 6-phosphate + H2O <=> alpha,alpha-Trehalose + Orthophosphate (R02778, EC 3.1.3.12). Catalysed by trehalose 6-phosphate phosphatase: OTEC02_14915.
